Pyridoxal 5'-phosphate salvage in Deinococcus grandis

Class: Cofactor metabolism. Proteins placed by automatic annotation (unreviewed entries).

Sub-pathway: pyridoxal 5'-phosphate from pyridoxal
Step 1 of 1: pyridoxal kinase (EC 2.7.1.35). Genes: pdxY (DEIGR_102796, A0A117DR90)
  pyridoxal + ATP = pyridoxal 5'-phosphate + ADP + H(+) [RHEA:10224]

Sub-pathway: pyridoxal 5'-phosphate from pyridoxine 5'-phosphate
Step 1 of 1: pyridoxal 5'-phosphate synthase (EC 1.4.3.5). Genes: pdxH (DEIGR_101548, A0A100HIS7)
  pyridoxine 5'-phosphate + O2 = pyridoxal 5'-phosphate + H2O2 [RHEA:15149]
  pyridoxamine 5'-phosphate + O2 + H2O = pyridoxal 5'-phosphate + H2O2 + NH4(+) [RHEA:15817]
